MapMan bin: Solute transport > carrier-mediated transport > BART superfamily > AEC family > auxin efflux transporter (PIN)
Species: Cenchrus purpureus
Database: MapMan bin assignment (PLAZA 5.0)
Identifier: 24.2.5.2.1
Parent bin: Solute transport > carrier-mediated transport > BART superfamily > AEC family

Genes assigned to this bin (42):
- GWHGAORA003974
- GWHGAORA004919
- GWHGAORA004993
- GWHGAORA005573
- GWHGAORA007522
- GWHGAORA007645
- GWHGAORA007646
- GWHGAORA010671
- GWHGAORA010890
- GWHGAORA012085
- GWHGAORA012104
- GWHGAORA016706
- GWHGAORA020156
- GWHGAORA025232
- GWHGAORA025262
- GWHGAORA026878
- GWHGAORA029218
- GWHGAORA030446
- GWHGAORA031264
- GWHGAORA031265
- GWHGAORA032278
- GWHGAORA037060
- GWHGAORA037062
- GWHGAORA037064
- GWHGAORA038914
- GWHGAORA038921
- GWHGAORA039832
- GWHGAORA040507
- GWHGAORA042994
- GWHGAORA044090
- GWHGAORA044302
- GWHGAORA044610
- GWHGAORA045174
- GWHGAORA045964
- GWHGAORA048183
- GWHGAORA048192
- GWHGAORA051282
- GWHGAORA055236
- GWHGAORA056518
- GWHGAORA057244
- GWHGAORA060709
- GWHGAORA065402
